One subsystem of EMBL GEMs Rhodopirellula sallentina SM41, a genome-scale metabolic model of Rhodopirellula sallentina SM41: 6 reactions and 2 genes.
The model file names no subsystems; reactions are grouped by the subsystem or pathway that their identifiers have in BiGG, VMH, KEGG or MetaCyc, so a group may be only a fragment of its pathway.

- 3,4-Dihydroxybenzoate [extracellular space] <=> 3,4-Dihydroxybenzoate [periplasm]. 3,4DHBZt2, no gene assigned.
- Choline sulfate [extracellular space] <=> Choline sulfate [periplasm]. CHOLS LPAREN ex RPAREN, encoded by WP_063709120.1.
- Fe-enterobactin [extracellular space] + H+ [periplasm] => H+ [cytosol] + Fe-enterobactin [periplasm]. Fe-enterobactin transport via ton system (extracellular), no gene assigned.
- 4-Hydroxyphenylacetate [extracellular space] <=> 4-Hydroxyphenylacetate [periplasm]. 4-hydroxyphenylacetate transport via diffusion (extracellular to periplasm), encoded by WP_008684629.1.
- KDO(2)-lipid IV(A) [periplasm] => KDO(2)-lipid IV(A) [extracellular space]. KDO(2)-lipid IV A transport via vector (periplasm to extracellular), no gene assigned.
- Protoheme [periplasm] => Protoheme [extracellular space]. Protoheme transport irreversible out via diffusion (periplasm to extracellular), no gene assigned.

Genes: WP_063709120.1, WP_008684629.1

Subsystem: Transport, Outer Membrane